Organism: Chenopodium quinoa
Source: MapMan bin assignment (MapMan store resource 546)

Methylesterase (90):
aur62036420-ra, aur62027531-ra, aur62016212-ra, aur62015244-ra, aur62015521-ra, aur62034826-ra, aur62025614-ra, aur62021394-ra, aur62005229-ra, aur62017916-ra, aur62017068-ra, aur62002556-ra, aur62039276-ra, aur62000735-ra, aur62001073-ra, aur62000382-ra, aur62018044-ra, aur62016952-ra, aur62004180-ra, aur62015667-ra, aur62011695-ra, aur62041500-ra, aur62034524-ra, aur62032605-ra, aur62042415-ra,
aur62013680-ra, aur62037620-ra, aur62024554-ra, aur62043821-ra, aur62020536-ra, aur62015526-ra, aur62006737-ra, aur62018042-ra, aur62034444-ra, aur62019396-ra, aur62028333-ra, aur62002073-ra, aur62014476-ra, aur62021896-ra, aur62016752-ra, aur62043502-ra, aur62041364-ra, aur62006096-ra, aur62024556-ra, aur62025554-ra, aur62028332-ra, aur62002185-ra, aur62028314-ra, aur62002190-ra, aur62035938-ra,
aur62000736-ra, aur62029610-ra, aur62014475-ra, aur62026837-ra, aur62013682-ra, aur62030230-ra, aur62040647-ra, aur62036426-ra, aur62026970-ra, aur62028188-ra, aur62025309-ra, aur62037216-ra, aur62010881-ra, aur62025553-ra, aur62015246-ra, aur62005230-ra, aur62012761-ra, aur62008690-ra, aur62043373-ra, aur62034523-ra, aur62008691-ra, aur62004182-ra, aur62041471-ra, aur62003605-ra, aur62028186-ra,
aur62007652-ra, aur62019198-ra, aur62025330-ra, aur62001403-ra, aur62028331-ra, aur62035937-ra, aur62040563-ra, aur62029976-ra, aur62011697-ra, aur62028190-ra, aur62025329-ra, aur62029082-ra, aur62018110-ra, aur62011305-ra, aur62000027-ra

Methylesterase inhibitor (13):
aur62002189-ra, aur62004187-ra, aur62007212-ra, aur62007460-ra, aur62013658-ra, aur62015522-ra, aur62018789-ra, aur62025289-ra, aur62035096-ra, aur62039539-ra, aur62039919-ra, aur62039920-ra, aur62044219-ra

MapMan bin: Cell wall organisation > pectin > homogalacturonan > modification and degradation
Identifier: 21.3.1.2
Parent bin: Cell wall organisation > pectin > homogalacturonan
Child terms with annotated genes: Cell wall organisation > pectin > homogalacturonan > modification and degradation > pectin methylesterase (90); Cell wall organisation > pectin > homogalacturonan > modification and degradation > pectin methylesterase inhibitor (13)
